Pathway: Porphyrin metabolism - Bacteroides sp. CACC 737
KEGG pathway bace00860
Organism: Bacteroides sp. CACC 737 (Prokaryotes > Bacteria > Bacteroidota > Bacteroides)
Derived from the reference map by orthology, which does not show that the pathway is active here.
Only part of this genome's gene assignments is listed here.
Class: Metabolism > Metabolism of cofactors and vitamins

## Cobalamin biosynthesis, cobyrinate a,c-diamide => cobalamin (module M00122, complete in this genome)
1) Cob(II)yrinate a,c diamide => Adenosyl cobyrinate a,c diamide. Reaction R12184.
2) Adenosyl cobyrinate a,c diamide => Adenosyl cobyrinate hexaamide. Reaction R05225.
3) Adenosyl cobyrinate hexaamide => Adenosyl cobinamide. ATP + Adenosyl cobyrinate hexaamide + (R)-1-Aminopropan-2-ol <=> ADP + Orthophosphate + Adenosyl cobinamide (R07302, EC 6.3.1.10). Catalysed by adenosylcobinamide-phosphate synthase: cobD (H1A11_06075).
4) Adenosyl cobinamide => Adenosyl cobinamide phosphate. Adenosyl cobinamide + ATP <=> Adenosyl cobinamide phosphate + ADP (R05221, EC 2.7.1.156). Catalysed by adenosylcobinamide kinase / adenosylcobinamide-phosphate guanylyltransferase: cobU (H1A11_06105). Alternatively: Adenosyl cobinamide + GTP <=> Adenosyl cobinamide phosphate + GDP (R06558, EC 2.7.1.156). Catalysed by adenosylcobinamide kinase / adenosylcobinamide-phosphate guanylyltransferase: cobU.
Alternative to steps 3-4: Adenosyl cobyrinate hexaamide => Adenosyl cobinamide phosphate. Adenosyl cobyrinate hexaamide + D-1-Aminopropan-2-ol O-phosphate + ATP <=> Adenosyl cobinamide phosphate + ADP + Orthophosphate (R06529, EC 6.3.1.10). Catalysed by adenosylcobinamide-phosphate synthase: cobD.
5) Adenosyl cobinamide phosphate => Adenosine-GDP-cobinamide. Adenosyl cobinamide phosphate + GTP <=> Adenosine-GDP-cobinamide + Diphosphate (R05222, EC 2.7.7.62). Catalysed by adenosylcobinamide kinase / adenosylcobinamide-phosphate guanylyltransferase: cobU.
6) New starting compound: Dimethylbenzimidazole => N1-(5-Phospho-alpha-D-ribosyl)-5,6-dimethylbenzimidazole. Nicotinate D-ribonucleotide + Dimethylbenzimidazole <=> Nicotinate + N1-(5-Phospho-alpha-D-ribosyl)-5,6-dimethylbenzimidazole + H+ (R04148, EC 2.4.2.21). Catalysed by nicotinate-nucleotide--dimethylbenzimidazole phosphoribosyltransferase: cobT (H1A11_06100).
7) N1-(5-Phospho-alpha-D-ribosyl)-5,6-dimethylbenzimidazole => alpha-Ribazole. N1-(5-Phospho-alpha-D-ribosyl)-5,6-dimethylbenzimidazole + H2O <=> alpha-Ribazole + Orthophosphate (R04594, EC 3.1.3.73). Catalysed by alpha-ribazole phosphatase: cobC (H1A11_06090).
8) Adenosine-GDP-cobinamide + alpha-Ribazole => Cobamide coenzyme. Cobamide coenzyme + GMP <=> Adenosine-GDP-cobinamide + alpha-Ribazole (R05223, EC 2.7.8.26). Catalysed by adenosylcobinamide-GDP ribazoletransferase: cobS (H1A11_06095).

## Further reactions
Cobalt-precorrin 5B => Cobalt-precorrin 6. Cobalt-precorrin 5B + S-Adenosyl-L-methionine <=> Cobalt-precorrin 6 + S-Adenosyl-L-homocysteine (R07773, EC 2.1.1.195). Catalysed by cobalt-precorrin-5B (C1)-methyltransferase: cbiD (H1A11_05930).
Cobalt-dihydro-precorrin 6 => Cobalt-precorrin 7. Cobalt-dihydro-precorrin 6 + S-Adenosyl-L-methionine <=> Cobalt-precorrin 7 + S-Adenosyl-L-homocysteine + CO2 (R07774, EC 2.1.1.196). Catalysed by precorrin-6B C5,15-methyltransferase / cobalt-precorrin-6B C5,C15-methyltransferase: cbiE (H1A11_05940).
Cobalt-precorrin 7 => Cobalt-precorrin 8. Cobalt-precorrin 7 + S-Adenosyl-L-methionine <=> Cobalt-precorrin 8 + S-Adenosyl-L-homocysteine (R07775, EC 2.1.1.289). Catalysed by precorrin-6B C5,15-methyltransferase / cobalt-precorrin-6B C5,C15-methyltransferase: cbiE.
Precorrin 6Y => Precorrin 8X. 2 S-Adenosyl-L-methionine + Precorrin 6Y <=> 2 S-Adenosyl-L-homocysteine + Precorrin 8X + CO2 (R05149, EC 2.1.1.132). Catalysed by precorrin-6B C5,15-methyltransferase / cobalt-precorrin-6B C5,C15-methyltransferase: cbiE.

## Modules complete in this genome
Cobalamin biosynthesis, cobyrinate a,c-diamide => cobalamin (M00122)
